# RNA processing > pre-mRNA splicing > U2-type-intron-specific major spliceosome > U2 small nuclear ribonucleoprotein particle (snRNP) > U2AF pre-RNA splicing auxiliary factor heterodimer

Organism: Physcomitrium patens
Source: MapMan bin assignment (PLAZA 5.0)

RNA processing > pre-mRNA splicing > U2-type-intron-specific major spliceosome > U2 small nuclear ribonucleoprotein particle (snRNP) > U2AF pre-RNA splicing auxiliary factor heterodimer > small subunit U2AF1/U2AF35 (2):
- LOC112277437 (splicing factor U2af small subunit B)
- LOC112293712 (splicing factor U2af small subunit B)

RNA processing > pre-mRNA splicing > U2-type-intron-specific major spliceosome > U2 small nuclear ribonucleoprotein particle (snRNP) > U2AF pre-RNA splicing auxiliary factor heterodimer > large subunit U2AF2/U2AF65 (5):
LOC112294578, LOC112287211, LOC112291581, LOC112283916, LOC112277303

Identifier: 16.2.1.2.11
Parent bin: RNA processing > pre-mRNA splicing > U2-type-intron-specific major spliceosome > U2 small nuclear ribonucleoprotein particle (snRNP)
Child terms with annotated genes: RNA processing > pre-mRNA splicing > U2-type-intron-specific major spliceosome > U2 small nuclear ribonucleoprotein particle (snRNP) > U2AF pre-RNA splicing auxiliary factor heterodimer > small subunit U2AF1/U2AF35 (2); RNA processing > pre-mRNA splicing > U2-type-intron-specific major spliceosome > U2 small nuclear ribonucleoprotein particle (snRNP) > U2AF pre-RNA splicing auxiliary factor heterodimer > large subunit U2AF2/U2AF65 (5)
